Organism: Brachypodium distachyon
Source: MapMan bin assignment (PLAZA 5.0)

Genes assigned to this bin (1):
- LOC100844388 (3-isopropylmalate dehydratase large subunit, chloroplastic)

MapMan bin: Amino acid metabolism > biosynthesis > pyruvate family > pyruvate-derived amino acids > leucine > isopropylmalate isomerase heterodimer > large subunit
Identifier: 4.1.3.2.5.2.1
Parent bin: Amino acid metabolism > biosynthesis > pyruvate family > pyruvate-derived amino acids > leucine > isopropylmalate isomerase heterodimer
